Organism: Glycine max
Source: PlantRegMap
Method: promoter motif matches that lie in conserved elements or pass the FunTFBS conservation filter

Targets with a functional binding site (FunTFBS) (43):
Glyma.08G034700, Glyma.08G158200, Glyma.14G092600, Glyma.13G012700, Glyma.U033900, Glyma.15G131500, Glyma.20G141600, Glyma.05G200800, Glyma.U035000, Glyma.13G113300, Glyma.16G104500, Glyma.06G164900, Glyma.04G203700, Glyma.16G130400, Glyma.11G079500, Glyma.08G034600, Glyma.20G077300, Glyma.17G082100, Glyma.14G011100, Glyma.08G352800, Glyma.01G164000, Glyma.13G028400, Glyma.08G250700, Glyma.13G330600, Glyma.04G050000,
Glyma.06G307600, Glyma.18G115300, Glyma.04G200600, Glyma.13G204300, Glyma.10G125000, Glyma.20G241100, Glyma.20G045700, Glyma.10G235100, Glyma.13G041400, Glyma.04G134500, Glyma.06G190000, Glyma.16G074200, Glyma.13G324900, Glyma.15G022500, Glyma.04G205300, Glyma.20G205400, Glyma.20G055900, Glyma.11G013200

Targets with a motif in a conserved element (186):
Glyma.10G011400, Glyma.14G197400, Glyma.03G106200, Glyma.19G233700, Glyma.12G074300, Glyma.12G155600, Glyma.07G091000, Glyma.16G022800, Glyma.15G116200, Glyma.01G195400, Glyma.07G147400, Glyma.11G200100, Glyma.05G004000, Glyma.07G207600, Glyma.19G076500, Glyma.04G223400, Glyma.03G015800, Glyma.03G019700, Glyma.18G182200, Glyma.01G113900, Glyma.16G056500, Glyma.01G020500, Glyma.09G091000, Glyma.07G074800, Glyma.13G311900,
Glyma.13G155000, Glyma.20G159200, Glyma.13G013800, Glyma.08G250800, Glyma.11G216400, Glyma.02G248600, Glyma.02G308100, Glyma.08G279800, Glyma.07G069700, Glyma.03G201900, Glyma.12G137700, Glyma.18G182300, Glyma.04G184400, Glyma.16G083400, Glyma.12G235700, Glyma.13G021600, Glyma.10G044200, Glyma.10G251900, Glyma.19G140400, Glyma.18G062500, Glyma.18G248600, Glyma.10G015400, Glyma.12G165000, Glyma.12G098700, Glyma.03G220500,
Glyma.18G073900, Glyma.10G163400, Glyma.14G076100, Glyma.15G083300, Glyma.01G190300, Glyma.15G025600, Glyma.19G079900, Glyma.03G205000, Glyma.10G248600, Glyma.10G242300, Glyma.01G116800, Glyma.08G365300, Glyma.18G029200, Glyma.19G139200, Glyma.12G000800, Glyma.17G103400, Glyma.10G011300, Glyma.05G127100, Glyma.14G106200, Glyma.01G192300, Glyma.02G037700, Glyma.19G139000, Glyma.07G132200, Glyma.05G129900, Glyma.03G258600,
Glyma.09G233600, Glyma.13G000600, Glyma.19G198100, Glyma.07G145400, Glyma.18G296900, Glyma.18G295800, Glyma.08G132800, Glyma.08G054500, Glyma.17G067600, Glyma.11G047800, Glyma.12G023400, Glyma.14G151500, Glyma.20G101400, Glyma.08G231800, Glyma.05G003300, Glyma.19G200400, Glyma.04G190600, Glyma.01G022000, Glyma.11G056700, Glyma.12G173300, Glyma.01G045100, Glyma.13G012300, Glyma.20G164500, Glyma.19G158800, Glyma.05G088600,
Glyma.15G163700, Glyma.15G127200, Glyma.09G149500, Glyma.03G140200, Glyma.20G054300, Glyma.09G201700, Glyma.09G057400, Glyma.18G062600, Glyma.17G167700, Glyma.19G047000, Glyma.09G203300, Glyma.16G091300, Glyma.08G117000, Glyma.07G145500, Glyma.14G152500, Glyma.10G230800, Glyma.19G012400, Glyma.18G207300, Glyma.03G073800, Glyma.03G081400, Glyma.07G221700, Glyma.06G108100, Glyma.08G133300, Glyma.03G121400, Glyma.10G178900,
Glyma.05G159200, Glyma.02G008700, Glyma.13G110200, Glyma.13G351500, Glyma.20G177200, Glyma.12G174700, Glyma.20G148100, Glyma.10G046300, Glyma.11G256900, Glyma.07G272900, Glyma.16G162200, Glyma.20G145500, Glyma.19G094200, Glyma.14G089500, Glyma.14G099100, Glyma.08G330400, Glyma.13G365900, Glyma.12G020200, Glyma.13G328600, Glyma.13G011900, Glyma.13G201200, Glyma.10G163100, Glyma.20G097200, Glyma.10G027000, Glyma.09G011700,
Glyma.14G107700, Glyma.11G182900, Glyma.02G197900, Glyma.06G111100, Glyma.08G009400, Glyma.12G016800, Glyma.05G017800, Glyma.13G193600, Glyma.05G210500, Glyma.14G142900, Glyma.12G025100, Glyma.03G063000, Glyma.16G080300, Glyma.16G186900, Glyma.03G156500, Glyma.17G153100, Glyma.12G115700, Glyma.15G034000, Glyma.08G075000, Glyma.13G030700, Glyma.11G229700, Glyma.13G014100, Glyma.13G021200, Glyma.06G019200, Glyma.10G102200,
Glyma.16G150900, Glyma.08G366600, Glyma.05G246400, Glyma.09G031800, Glyma.02G054200, Glyma.03G144900, Glyma.07G042400, Glyma.09G020800, Glyma.07G081600, Glyma.10G185000, Glyma.12G001600

Regulon: Glyma.10G065100 targets
